One subsystem of EMBL GEMs Salibacterium qingdaonense CGMCC 1 6134, a genome-scale metabolic model of Salibacterium qingdaonense CGMCC 1 6134: 12 reactions and 17 genes.
The model file names no subsystems; reactions are grouped by the subsystem or pathway that their identifiers have in BiGG, VMH, KEGG or MetaCyc, so a group may be only a fragment of its pathway.

- Fumarate + H2O <=> L-Malate in the cytosol. Fumarase (EC 4.2.1.2), encoded by WP_090925377.1.
- L-Malate + Nicotinamide adenine dinucleotide <=> H+ + Nicotinamide adenine dinucleotide - reduced + Oxaloacetate in the cytosol. Malate dehydrogenase (EC 1.1.1.37), encoded by WP_090927472.1 or WP_090927515.1.
- Acetyl-CoA + H2O + Oxaloacetate => Citrate + Coenzyme A + H+ in the cytosol. Citrate synthase (EC 2.3.3.3), encoded by WP_090927513.1.
- Citrate <=> Isocitrate in the cytosol. Aconitase (EC 4.2.1.3), encoded by WP_090926021.1.
- Cis-Aconitate + H2O <=> Isocitrate in the cytosol. Aconitase (half-reaction B, Isocitrate hydro-lyase) (EC 4.2.1.3), encoded by WP_090925162.1.
- Isocitrate + Nicotinamide adenine dinucleotide phosphate <=> 2-Oxoglutarate + CO2 + Nicotinamide adenine dinucleotide phosphate - reduced in the cytosol. Isocitrate dehydrogenase (NADP) (EC 1.1.1.42), encoded by WP_090927514.1.
- 2-Oxoglutarate + Coenzyme A + Nicotinamide adenine dinucleotide => CO2 + Nicotinamide adenine dinucleotide - reduced + Succinyl-CoA in the cytosol. 2-Oxogluterate dehydrogenase (EC 2.3.1.61), encoded by WP_090925469.1 and WP_090925944.1 and WP_090925945.1.
- ATP + Coenzyme A + Succinate <=> ADP + Phosphate + Succinyl-CoA in the cytosol. Succinyl-CoA synthetase (ADP-forming) (EC 6.2.1.5), encoded by WP_090927897.1 and WP_090927899.1.
- Citrate <=> Cis-Aconitate + H2O in the cytosol. Aconitase (half-reaction A, Citrate hydro-lyase) (EC 4.2.1.3), encoded by WP_090925162.1.
- L-Malate + Ubiquinone-8 => Oxaloacetate + Ubiquinol-8 in the cytosol. Malate dehydrogenase (ubiquinone 8 as acceptor), encoded by WP_090926263.1.
- L-Malate + Menaquinone 8 => Menaquinol 8 + Oxaloacetate in the cytosol. Malate dehydrogenase (menaquinone 8 as acceptor), encoded by WP_090926884.1.
- Flavin adenine dinucleotide reduced + Fumarate => Flavin adenine dinucleotide oxidized + Succinate in the cytosol. Succinate dehydrogenase (EC 1.3.5.1), encoded by WP_090928644.1 and WP_090928647.1 and WP_090928649.1.

Genes: WP_090926021.1, WP_090925162.1, WP_090925469.1, WP_090925944.1, WP_090925945.1, WP_090927513.1, WP_090925377.1, WP_090927514.1, WP_090927472.1, WP_090927515.1, WP_090926263.1, WP_090926884.1, WP_090928644.1, WP_090928647.1, WP_090928649.1, WP_090927897.1, WP_090927899.1

Subsystem: Citric Acid Cycle